pyrimidine deoxyribonucleosides salvage

Organism: Fragaria vesca subsp. Vesca
Source: Fvesca_vescaCyc enzyme list, placed on PMN pathways by enzyme name (computationally predicted pathway/genome database)

Identifier: PWY-7199
Pathway class: Pyrimidine Nucleotide Salvage
Part of: superpathway of pyrimidine deoxyribonucleoside salvage
Linked pathways: dTMP -> pyrimidine deoxyribonucleotide phosphorylation; dCMP -> pyrimidine deoxyribonucleotide phosphorylation
Evidence in the reference record: computational

Summary (from the reference record of this pathway):
General Background Deoxyribonucleotides are synthesised de novo at the diphosphate level through reduction of the 2’-hydroxyl group of the corresponding ribonucleotides (see pyrimidine deoxyribonucleotides de novo biosynthesis I). This reduction is mediated by the key enzyme ribonucleoside-diphosphate reductase. The de novo synthesis of ribonucleotides is very expensive, and organisms have adapted to salvage potential precursors from their environment. Since nucleotides can not be imported into the cell due to the negative charge of the phosphate groups, salvage is limited to free bases and nucleosides. Salvage is very important for many types of organisms and cells. It has been shown that in quiescent or terminally differentiated mammalian cells, resting in the G0 phase, ribonucleotide reductase is not produced due to a block during transcription and the cells rely on salvage for deoxyribonucleotides for DNA repair [PMID 3044582, 1696835]. Similarly, the salvage pathway is the sole provider of deoxyribonucleotides to be used in DNA repair or mitochondrial DNA replication in G1 cells. Studies with the plant Arabidopsis thaliana showed that uracil salvage is necessary for early development [PMID 19563437] and that uridine salvage plays a crucial role in photoassimilate allocation and partioning [PMID 21828290]. The deoxyribonucleosides enter through the cell membrane by facilitated diffusion via a low affinity, high capacity, non-concentrative nucleoside carrier protein with a wide specificity, possessed by almost all animal cells [PMID 3048401]. The next step in the salvage pathway is the phosphorylation of the nucleosides to monophosphates. Once phosphorylation occurs, the nucleotides are trapped intracellularly due to their negative charge. About This Pathway Deoxyribonucleoside kinases salvage deoxyribonucleosides by phosphorylating them at the 5' position. The key enzymes in the salvage of pyrimidine deoxyribonucleosides are thymidine kinase (EC 2.7.1.21) (which also phosphorylates deoxyuridine) and deoxycytidine kinase (EC 2.7.1.74). This salvage pathway is well characterized in bacteria [PMID 402352], mammals [PMID 7494863], and plants [PMID 22897443]. Mammalian cells contain both of these kinases. In humans deoxycytidine kinase is encoded by the DCK gene, while two isozymes, encoded by TK1 and TK2, catalyze thymidine kinase activity [PMID 6281270, 8380161]. Arabidopsis thaliana posseses two thymidine kinase genes (TK1a and TK1b), and a broad substrate range deoxynucleoside kinase encoded by a single DNK gene that can phosphorylate both 2'-deoxyuridine and 2'-deoxycytidine [PMID 22897443]. Most eubacteria also employ this salvage pathway. However, some organisms, including Escherichia coli and Salmonella enterica enterica serovar Typhi, lack the enzyme that phosphorylates deoxycytidine. The yeast Saccharomyces cerevisiae does not have any deoxyribonucleoside kinases, and thus does not possess this pathway. In addition to these two kinases, the pathway also shows how 2'-deoxycytidine can be salvaged for the synthesis of deoxythymidine nucleotides. This is enabled by deamination to 2'-deoxyuridine, followed by phosphorylation by thymidine kinase to form dUMP. The latter can be converted directly to dTMP by the action of thymidylate synthase (EC 2.1.1.45).

Steps:
1. H+ + H2O + 2'-deoxycytidine => 2'-deoxyuridine + ammonium (EC 3.5.4.5; CYTIDEAM-RXN)
   enzyme: deoxycytidine deaminase, encoded by FvH4_1g07230
2. 2'-deoxyuridine + ATP => H+ + dUMP + ADP (EC 2.7.1.145, 2.7.1.21; DURIDKI-RXN)
   no enzyme is linked to this step in the database
3. a 5,10-methylenetetrahydrofolate + dUMP => dTMP + a 7,8-dihydrofolate (EC 2.1.1.45; THYMIDYLATESYN-RXN)
   enzyme: thymidylate synthase, encoded by FvH4_2g09370
4. thymidine + ATP => H+ + dTMP + ADP (EC 2.7.1.145, 2.7.1.21; THYKI-RXN)
   enzyme: thymidine kinase, encoded by FvH4_6g41260, FvH4_3g00700, FvH4_4g05640, FvH4_4g25390, FvH4_5g30410
5. 2'-deoxycytidine + a nucleoside triphosphate => dCMP + a nucleoside diphosphate + H+ (EC 2.7.1.74; DEOXYCYTIDINE-KINASE-RXN)
   enzyme: 2'-deoxycytidine kinase, encoded by FvH4_5g32350
   follows step 1

Genes (8): FvH4_1g07230, FvH4_2g09370, FvH4_6g41260, FvH4_3g00700, FvH4_4g05640, FvH4_4g25390, FvH4_5g30410, FvH4_5g32350
